Lipid metabolism > lipid degradation > phospholipase activities > phospholipase A2 activities
Zoysia japonica ssp. nagirizaki, MapMan bin assignment (PLAZA 5.0)

Identifier: 5.7.2.2
Parent bin: Lipid metabolism > lipid degradation > phospholipase activities
Child terms with annotated genes: Lipid metabolism > lipid degradation > phospholipase activities > phospholipase A2 activities > phospholipase A2 (sPLA2) (4); Lipid metabolism > lipid degradation > phospholipase activities > phospholipase A2 activities > phospholipase A2 (pPLA2-I) (1); Lipid metabolism > lipid degradation > phospholipase activities > phospholipase A2 activities > phospholipase A2 (pPLA2-II) (13); Lipid metabolism > lipid degradation > phospholipase activities > phospholipase A2 activities > phospholipase A2 (pPLA2-III) (6)

Lipid metabolism > lipid degradation > phospholipase activities > phospholipase A2 activities > phospholipase A2 (sPLA2) (4):
Zjn_sc00002.1.g07350.1.am.mk, Zjn_sc00003.1.g05930.1.sm.mk, Zjn_sc00066.1.g00110.1.sm.mkhc, Zjn_sc00087.1.g00550.1.am.mk

Lipid metabolism > lipid degradation > phospholipase activities > phospholipase A2 activities > phospholipase A2 (pPLA2-I) (1):
- Zjn_sc00060.1.g00190.1.sm.mkhc

Lipid metabolism > lipid degradation > phospholipase activities > phospholipase A2 activities > phospholipase A2 (pPLA2-II) (13):
Zjn_sc00080.1.g01020.1.am.mk, Zjn_sc00006.1.g00540.1.sm.mkhc, Zjn_sc00010.1.g00600.1.am.mk, Zjn_sc00128.1.g00110.1.am.mk, Zjn_sc00015.1.g03670.1.sm.mkhc, Zjn_sc00106.1.g01080.1.sm.mk, Zjn_sc00018.1.g03310.1.am.mkhc, Zjn_sc00106.1.g01030.1.am.mkhc, Zjn_sc00080.1.g01030.1.sm.mkhc, Zjn_sc00106.1.g01040.1.sm.mkhc, Zjn_sc00015.1.g03680.1.sm.mkhc, Zjn_sc00080.1.g01010.1.am.mk, Zjn_sc00015.1.g03650.1.sm.mkhc

Lipid metabolism > lipid degradation > phospholipase activities > phospholipase A2 activities > phospholipase A2 (pPLA2-III) (6):
- Zjn_sc05399.1.g00010.1.am.mk
- Zjn_sc00019.1.g02930.1.am.mk
- Zjn_sc00065.1.g01500.1.sm.mk
- Zjn_sc00003.1.g06130.1.am.mk
- Zjn_sc00019.1.g02900.1.sm.mk
- Zjn_sc00065.1.g01480.1.am.mk
